D-Alanine metabolism in Borrelia garinii (strain PBi)
Subsystem of Path2Models BMID000000140829, a genome-scale metabolic model of Borrelia garinii (strain PBi). It holds 2 reactions and 4 genes.
The model assigns no subsystems; reactions are grouped by the KEGG pathway of their KEGG reaction, so a group may be only a fragment of its pathway. Arrows are two-way because the pipeline did not curate directions.

reaction | equation | compartment | EC | gene rule | PMID
D-alanine:D-alanine ligase (ADP-forming) | H(+) + D-alanyl-D-alanine + ADP + phosphate ⇌ 2 D-alanine zwitterion + ATP | intracellular | 6.3.2.4 | BG_RS00960 [BG0199] or MetaCyc_BG0199_MONOMER | -
alanine racemase | D-alanine zwitterion ⇌ L-alanine zwitterion | intracellular | 5.1.1.1 | alr [BG0158] or MetaCyc_BG0158_MONOMER | -

Genes: BG_RS00960, MetaCyc_BG0199_MONOMER, alr, MetaCyc_BG0158_MONOMER